Organism: Oceanithermus profundus DSM 14977, genome GCF_000183745.1 (Deinococcota); 10 of 12 orthologous groups of one pathway present.

- ModA, ABC-type molybdate transport system, periplasmic component (COG0725): OCEPR_RS04955 (WP_013457613.1, 242 aa)
- ModB, ABC-type molybdate transport system, permease component (COG4149): OCEPR_RS04950 (WP_013457612.1, 220 aa)
- MoaA, GTP 3',8-cyclase MoaA (COG2896; EC 4.1.99.22): OCEPR_RS01150 (WP_013456870.1, 325 aa)
- MoaC, Molybdenum cofactor biosynthesis enzyme MoaC (COG0315; EC 4.6.1.17): OCEPR_RS10290 (WP_013458662.1, 157 aa)
- MoaE, Molybdopterin synthase catalytic subunit MoaE (COG0314; EC 2.8.1.12): OCEPR_RS01705 (WP_013456978.1, 227 aa)
- MoaD, Molybdopterin synthase sulfur carrier subunit MoaD (COG1977; EC 2.8.1.12): OCEPR_RS01705 (WP_013456978.1, 227 aa), OCEPR_RS07575 (WP_013458124.1, 179 aa)
- MobA, Molybdopterin-guanine dinucleotide biosynthesis protein A (COG0746; EC 2.7.7.77): OCEPR_RS02290 (WP_013457091.1, 248 aa), OCEPR_RS05550 (WP_013457729.1, 195 aa)
- ThiF, Molybdopterin biosynthesis adenylyltransferase (COG0476; EC 2.7.7.80): OCEPR_RS13005 (WP_013457600.1, 266 aa)
- MoeA, Molybdopterin Mo-transferase (COG0303; EC 2.10.1.1): OCEPR_RS10255 (WP_013458653.1, 411 aa)
- MoaB, Molybdopterin adenylyltransferase MoaB/MogA (COG0521; EC 2.7.7.75): OCEPR_RS01130 (WP_013456866.1, 166 aa)
Not found in this genome: ModC (COG4148), MobB (COG1763)

Pathway or system: Molybdopterin biosynthesis.
